Sulfur relay system - Microlunatus elymi
KEGG pathway mik04122
Organism: Microlunatus elymi (Prokaryotes > Bacteria > Actinomycetota > Microlunatus)
Genes are placed on KEGG's reference pathway by orthology. The organism may not use every step.
Only part of this genome's gene assignments is listed here.
Class: Genetic Information Processing > Folding, sorting and degradation

[Interactions and regulation (reference wiring, genes placed by orthology)]
FOE78_22030 [moaD] binds moeZ.

[Genes]
mnmA (FOE78_14640): tRNA-uridine 2-sulfurtransferase [K00566; EC 2.8.1.13]
FOE78_12085: sulfurtransferase [K01011; EC 2.8.1.1, 2.8.1.2]
FOE78_22030: MoaD/ThiS family protein [K03636]
moaC (FOE78_20750): cyclic pyranopterin monophosphate synthase [K03637; EC 4.6.1.17]
moaA (FOE78_17430): GTP 3',8-cyclase [K03639; EC 4.1.99.22]
moeZ (FOE78_11410): sulfur-carrier protein adenylyltransferase/sulfurtransferase [K21147; EC 2.7.7.80, 2.7.7.-, 2.8.1.11, 2.8.1.-]
